A KEGG organism pathway
Organism: Hydrogenovibrio marinus (Prokaryotes > Bacteria > other Gammaproteobacteria > Hydrogenovibrio)
Genes are placed on KEGG's reference pathway by orthology. The organism may not use every step.

[Reactions]
4-Hydroxy-2-oxopentanoate => Pyruvate + Acetaldehyde. Acetaldehyde + Pyruvate <=> 4-Hydroxy-2-oxopentanoate (R00750, EC 4.1.3.39). Catalysed by 4-hydroxy 2-oxovalerate aldolase: HVMH_0576.
Acetaldehyde => Acetyl-CoA. Acetaldehyde + CoA + NAD+ <=> Acetyl-CoA + NADH + H+ (R00228, EC 1.2.1.10). Catalysed by acetaldehyde/propanal dehydrogenase: mhpF (HVMH_0575).

[Compounds on the reference map, across all species]
Pyruvate; Acetyl-CoA; Acetaldehyde; Catechol; Anthranilate; Benzoate; 2-Hydroxy-2,4-pentadienoate; Salicylate; 2-Hydroxy-6-oxo-6-phenylhexa-2,4-dienoate; 4-Chlorobenzoate; 2-Hydroxymuconate; Biphenyl-2,3-diol; 4-Chlorophenylacetate; gamma-Oxalocrotonate; 2,2',3-Trihydroxybiphenyl; 4-Hydroxy-2-oxopentanoate; 1,1-Dichloro-2,2-bis(4-chlorophenyl)ethylene; DDT; 4-Chlorobiphenyl; cis-2,3-Dihydro-2,3-dihydroxy-4'-chlorobiphenyl; 2,3-Dihydroxy-4'-chlorobiphenyl; 2-Hydroxy-6-oxo-6-(4'-chlorophenyl)-hexa-2,4-dienoate; Biphenyl; cis-2,3-Dihydro-2,3-dihydroxybiphenyl; 1,1-Dichloro-2-(dihydroxy-4'-chlorophenyl)-2-(4'-chlorophenyl)ethylene; 6-Oxo-2-hydroxy-7-(4'-chlorophenyl)-3,8,8-trichloroocta-2E,4E,7E-trienoate; 2-(4'-Chlorophenyl)-3,3-dichloropropenoate; 2,3,7,8-Tetrachlorodibenzodioxin; Dibenzofuran; 2-Hydroxy-6-oxo-6-(2-hydroxyphenyl)-hexa-2,4-dienoate; Dibenzo-p-dioxin; 2,2',3-Trihydroxydiphenylether; 2-Hydroxy-6-oxo-6-(2-hydroxyphenoxy)-hexa-2,4-dienoate; Carbazole; 2'-Aminobiphenyl-2,3-diol; 2-Hydroxy-6-oxo-(2'-aminophenyl)-hexa-2,4-dienoate; 3,4,3',4'-Tetrachlorobiphenyl; 2-Hydroxy-3-chloropenta-2,4-dienoate; 3,3',4,4',5-Pentachlorobiphenyl; 1,2,3,7,8-Pentachlorodibenzodioxin; 1,2,3,4,7,8-Hexachlorodibenzodioxin; 1,2,3,6,7,8-Hexachlorodibenzodioxin; 1,2,3,7,8,9-Hexachlorodibenzodioxin; 1,2,3,4,6,7,8-Heptachlorodibenzodioxin; 2,3,7,8-Tetrachlorodibenzofuran; 1,2,3,7,8-Pentachlorodibenzofuran; 2,3,4,7,8-Pentachlorodibenzofuran; 1,2,3,4,7,8-Hexachlorodibenzofuran; 1,2,3,7,8,9-Hexachlorodibenzofuran; 1,2,3,6,7,8-Hexachlorodibenzofuran; 2,3,4,6,7,8-Hexachlorodibenzofuran; 1,2,3,4,6,7,8-Heptachlorodibenzofuran; 1,2,3,4,7,8,9-Heptachlorodibenzofuran; 1,2,3,4,6,7,8,9-Octachlorodibenzofuran; 3,4,4',5-Tetrachlorobiphenyl; 3,4,5,3',4',5'-Hexachlorobiphenyl; 2,3,4,3',4'-Pentachlorobiphenyl; 2,3,4,4',5-Pentachlorobiphenyl; 2,3',4,4',5-Pentachlorobiphenyl; 2,3',4,4',5'-Pentachlorobiphenyl; 2,3,3',4,4',5-Hexachlorobiphenyl; 2,3,3',4,4',5'-Hexachlorobiphenyl; 2,3',4,4',5,5'-Hexachlorobiphenyl; 2,3,3',4,4',5,5'-Heptachlorobiphenyl; 1,2,3,4,6,7,8,9-Octachlorodibenzo-p-dioxin; cis-3-[2,2-Dichloro-1-(4-chlorophenyl)vinyl]-6-chlorocyclohexa-3,5-diene-1,2-diol

This pathway is Dioxin degradation - Hydrogenovibrio marinus.
KEGG pathway hmar00621
Class: Metabolism > Xenobiotics biodegradation and metabolism

Dioxins and dioxin-like compounds, including PCDDs, PCDFs and PCBs, are persistent organic pollutants (POPs) that are resistant to environmental degradation. However, POPs can be degraded by certain microorganisms with acquisition of a novel set of enzymes, such as biphenyl degradation by Paraburkholderia xenovorans LB400 involving four novel enzymes encoded in operon-like structures. DDT, another POP, and carbazol are also known to be degraded in similar pathways.

[Related pathways]
Citrate cycle (TCA cycle); Tyrosine metabolism; Benzoate degradation; Pyruvate metabolism
